MapMan bin: Chromatin organisation > post-translational histone modification > histone lysine methylation > histone methylation reader activities > histone H3K36 methylation reader (EML)
Species: Trifolium pratense
Database: MapMan bin assignment (PLAZA 5.0)
Identifier: 12.3.3.9.2
Parent bin: Chromatin organisation > post-translational histone modification > histone lysine methylation > histone methylation reader activities

Genes assigned to this bin (5):
TPR.G14351 TPR.G24591 TPR.G27749 TPR.G33017 TPR.G5631
